A KEGG organism pathway
Organism: Propioniciclava coleopterorum (Prokaryotes > Bacteria > Actinomycetota > Propioniciclava)
Derived from the reference map by orthology, which does not show that the pathway is active here.
Only part of this genome's gene assignments is listed here.

## Reactions
- Dhurrin => (S)-4-Hydroxymandelonitrile. Dhurrin + H2O <=> (S)-4-Hydroxymandelonitrile + beta-D-Glucose (R10035, EC 3.2.1.21). Catalysed by beta-glucosidase: G7070_00790.
- Glycine <=> L-Serine. 5,10-Methylenetetrahydrofolate + Glycine + H2O <=> Tetrahydrofolate + L-Serine (R00945, EC 2.1.2.1). Catalysed by glycine hydroxymethyltransferase: G7070_04735.
- Prunasin => Mandelonitrile. Prunasin + H2O <=> Mandelonitrile + D-Glucose (R02558, EC 3.2.1.21). Catalysed by beta-glucosidase: G7070_00790.
- Amygdalin => Prunasin. Prunasin + D-Glucose <=> Amygdalin + H2O (R02985, EC 3.2.1.21). Catalysed by beta-glucosidase: G7070_00790.
- Lotaustralin => (2R)-2-Hydroxy-2-methylbutanenitrile. Lotaustralin + H2O <=> (2R)-2-Hydroxy-2-methylbutanenitrile + beta-D-Glucose (R10039, EC 3.2.1.21). Catalysed by beta-glucosidase: G7070_00790.
- Linamarin => Acetone cyanohydrin. Linamarin + H2O <=> Acetone cyanohydrin + beta-D-Glucose (R10040, EC 3.2.1.21). Catalysed by beta-glucosidase: G7070_00790.

The pathway described above: Cyanoamino acid metabolism - Propioniciclava coleopterorum
KEGG pathway prv00460
Class: Metabolism > Metabolism of other amino acids
